A KEGG organism pathway
Organism: Croceibacter atlanticus (Prokaryotes > Bacteria > Bacteroidota > Croceibacter)
Projected from a reference pathway through KEGG orthologs, so not all of it need apply to this organism.

Genes:
* CA2559_02560: transcription-repair coupling factor [K03723; EC 5.6.2.4]
* CA2559_09248: excinuclease ABC subunit A [K03701]
* CA2559_10878: excinuclease ABC subunit A [K03701]
* CA2559_06080: excinuclease ABC subunit B [K03702]
* CA2559_04670: excinuclease ABC, C subunit [K03703]
* CA2559_10008: putative helicase [K03657; EC 5.6.2.4]
* CA2559_02590: DNA polymerase I [K02335; EC 2.7.7.7]
* CA2559_09423: DNA ligase [K01972; EC 6.5.1.2]

The pathway described above: Nucleotide excision repair - Croceibacter atlanticus
KEGG pathway cat03420
Class: Genetic Information Processing > Replication and repair
